Organism: Maribacter vaceletii. Proteins placed by automatic annotation (unreviewed entries).

Member: molybdopterin molybdotransferase (EC 2.10.1.1). Genes: CLV91_3092 (A0A495DSY9)
  adenylyl-molybdopterin + molybdate = Mo-molybdopterin + AMP + H(+) [RHEA:35047]
Member: GTP 3',8-cyclase (EC 4.1.99.22). Genes: CLV91_3088 (A0A495DTY7)
  GTP + AH2 + S-adenosyl-L-methionine = (8S)-3',8-cyclo-7,8-dihydroguanosine 5'-triphosphate + 5'-deoxyadenosine + L-methionine + A + H(+) [RHEA:49576]
Member: cyclic pyranopterin monophosphate synthase (EC 4.6.1.17). Genes: CLV91_3089 (A0A495DSS9)
  (8S)-3',8-cyclo-7,8-dihydroguanosine 5'-triphosphate = cyclic pyranopterin phosphate + diphosphate [RHEA:49580]
Other members. Genes: CLV91_3086 (A0A495DVH8)

Pathway: molybdopterin biosynthesis (cofactor biosynthesis) in Maribacter vaceletii.
